Pathway: Chloroalkane and chloroalkene degradation - Paenibacillus mucilaginosus KNP414
KEGG pathway pms00625
Organism: Paenibacillus mucilaginosus KNP414 (Prokaryotes > Bacteria > Bacilli > Paenibacillus)
The steps and any description are KEGG's general ones. This genome's genes are matched to them by orthology.
Class: Metabolism > Xenobiotics biodegradation and metabolism

## Reactions
  1,2-Dichloroethane => 2-Chloroethanol. 1,2-Dichloroethane + H2O <=> 2-Chloroethanol + Hydrochloric acid (R05284, EC 3.8.1.5). Catalysed by haloalkane dehalogenase: KNP414_04865.
  Chloroacetaldehyde => Chloroacetic acid. Chloroacetaldehyde + NAD+ + H2O <=> Chloroacetic acid + NADH + H+ (R05286, EC 1.2.1.3). Catalysed by aldehyde dehydrogenase (NAD+): dhaS (KNP414_02599), ywdH (KNP414_03414).
  trans-1,3-Dichloropropene => trans-3-Chloro-2-propene-1-ol. trans-1,3-Dichloropropene + H2O <=> trans-3-Chloro-2-propene-1-ol + Hydrochloric acid (R05367, EC 3.8.1.5). Catalysed by haloalkane dehalogenase: KNP414_04865.
  trans-3-Chloro-2-propene-1-ol => trans-3-Chloroallyl aldehyde. trans-3-Chloro-2-propene-1-ol + NAD+ <=> trans-3-Chloroallyl aldehyde + NADH + H+ (R05233, EC 1.1.1.1). Catalysed by S-(hydroxymethyl)glutathione dehydrogenase / alcohol dehydrogenase: adhB (KNP414_00819), adhB3 (KNP414_05608), adhB2 (KNP414_05429); acetaldehyde dehydrogenase / alcohol dehydrogenase: adh2 (KNP414_01428).
  trans-3-Chloroallyl aldehyde => trans-3-Chloroacrylic acid. trans-3-Chloroallyl aldehyde + H2O <=> trans-3-Chloroacrylic acid + 2 H+ (R05237, EC 1.2.1.3). Catalysed by aldehyde dehydrogenase (NAD+): dhaS, ywdH.
  cis-1,3-Dichloropropene => cis-3-Chloro-2-propene-1-ol. cis-1,3-Dichloropropene + H2O <=> cis-3-Chloro-2-propene-1-ol + Hydrochloric acid (R05368, EC 3.8.1.5). Catalysed by haloalkane dehalogenase: KNP414_04865.
  cis-3-Chloro-2-propene-1-ol => cis-3-Chloroallyl aldehyde. cis-3-Chloro-2-propene-1-ol + NAD+ <=> cis-3-Chloroallyl aldehyde + NADH + H+ (R05234, EC 1.1.1.1). Catalysed by S-(hydroxymethyl)glutathione dehydrogenase / alcohol dehydrogenase: adhB, adhB3, adhB2; acetaldehyde dehydrogenase / alcohol dehydrogenase: adh2.
  cis-3-Chloroallyl aldehyde => cis-3-Chloroacrylic acid. cis-3-Chloroallyl aldehyde + H2O <=> cis-3-Chloroacrylic acid + 2 H+ (R05238, EC 1.2.1.3). Catalysed by aldehyde dehydrogenase (NAD+): dhaS, ywdH.
